Chromatin organisation > chromatin structure > DNA wrapping > histone (H2B)
Musa acuminata, MapMan bin assignment (PLAZA 5.0)

Identifier: 12.1.1.2
Parent bin: Chromatin organisation > chromatin structure > DNA wrapping

Genes assigned to this bin (10):
Ma06_g35040, Ma09_g04050, Ma10_g02140, Ma05_g06960, Ma10_g22780, Ma07_g15160, Ma08_g21710, Ma01_g18070, Ma02_g19400, Ma02_g20900
